Organism: Ziziphus jujuba. Proteins placed by automatic annotation (unreviewed entries).

Sub-pathway: betaine aldehyde from choline (monooxygenase route)
Step 1 of 1: choline monooxygenase (EC 1.14.15.7). Genes: LOC107424321 (A0A6P4A3J7)
  choline + 2 reduced [2Fe-2S]-[ferredoxin] + O2 + 2 H(+) = betaine aldehyde hydrate + 2 oxidized [2Fe-2S]-[ferredoxin] + H2O [RHEA:17769]

Pathway: betaine biosynthesis via choline pathway (amine and polyamine biosynthesis) in Ziziphus jujuba.
